# beta-Alanine metabolism - Cordyceps militaris
KEGG pathway cmt00410
Organism: Cordyceps militaris (Eukaryotes > Fungi > Ascomycetes > Sordariomycetes)
Genes are placed on KEGG's reference pathway by orthology. The organism may not use every step.
Class: Metabolism > Metabolism of other amino acids

Malonate semialdehyde pathway, propanoyl-CoA => acetyl-CoA (module M00013, complete in this genome):
1) Propanoyl-CoA <=> Propenoyl-CoA. Propanoyl-CoA + Oxygen <=> Propenoyl-CoA + Hydrogen peroxide (R12356, EC 1.3.3.6). Catalysed by acyl-CoA oxidase: CCM_00678.
2) Propenoyl-CoA <=> 3-Hydroxypropionyl-CoA. 3-Hydroxypropionyl-CoA <=> Propenoyl-CoA + H2O (R03045, EC 4.2.1.17, 4.2.1.-). Catalysed by enoyl-CoA hydratase: CCM_01474, CCM_01647; multifunctional beta-oxidation protein: CCM_04217.
3) 3-Hydroxypropionyl-CoA <=> 3-Hydroxypropanoate. 3-Hydroxypropanoate + CoA <=> 3-Hydroxypropionyl-CoA + H2O (R03158, EC 3.1.2.4). Catalysed by 3-hydroxyisobutyryl-CoA hydrolase: CCM_03210.
4) 3-Hydroxypropanoate <=> 3-Oxopropanoate. 3-Hydroxypropanoate + NAD+ <=> 3-Oxopropanoate + NADH + H+ (R01608, EC 1.1.1.59). Catalysed by 3-hydroxyisobutyrate/3-hydroxypropionate dehydrogenase: CCM_00032.
5) 3-Oxopropanoate => Acetyl-CoA. 3-Oxopropanoate + CoA + NAD+ <=> Acetyl-CoA + CO2 + NADH + H+ (R00705, EC 1.2.1.18, 1.2.1.27). Catalysed by malonate-semialdehyde dehydrogenase (acetylating) / methylmalonate-semialdehyde dehydrogenase: CCM_06293. Alternatively: 3-Oxopropanoate + CoA + NADP+ <=> Acetyl-CoA + CO2 + NADPH + H+ (R00706, EC 1.2.1.18). Catalysed by malonate-semialdehyde dehydrogenase (acetylating) / methylmalonate-semialdehyde dehydrogenase: CCM_06293.

Further reactions:
- beta-Alanine <=> 3-Oxopropanoate. beta-Alanine + 2-Oxoglutarate <=> 3-Oxopropanoate + L-Glutamate (R00908, EC 2.6.1.19). Catalysed by 4-aminobutyrate aminotransferase / (S)-3-amino-2-methylpropionate transaminase: CCM_06829, CCM_03453, CCM_07295.
- beta-Alanine => Pantothenate. ATP + (R)-Pantoate + beta-Alanine <=> AMP + Diphosphate + Pantothenate (R02473, EC 6.3.2.1). Catalysed by pantoate--beta-alanine ligase: CCM_05670.
- L-Aspartate => beta-Alanine. L-Aspartate <=> beta-Alanine + CO2 (R00489, EC 4.1.1.15). Catalysed by glutamate decarboxylase: CCM_06124, CCM_08965, CCM_08740.
- Spermine => Spermidine + 3-Aminopropanal. Spermine + Oxygen + H2O <=> Spermidine + 3-Aminopropanal + Hydrogen peroxide (R09076, EC 1.5.3.16). Catalysed by polyamine oxidase: CCM_08989.
- 3-Aminopropanal => beta-Alanine. 3-Aminopropanal + NAD+ + H2O <=> beta-Alanine + NADH + H+ (R00904, EC 1.2.1.3). Catalysed by aldehyde dehydrogenase (NAD+): CCM_08475, CCM_05126, CCM_08195.
- Spermidine => 1,3-Diaminopropane + 4-Aminobutyraldehyde. Spermidine + Oxygen + H2O <=> 1,3-Diaminopropane + 4-Aminobutyraldehyde + Hydrogen peroxide (R01914, EC 1.5.3.14). Catalysed by polyamine oxidase: CCM_08989.
- 4-Aminobutyraldehyde => 4-Aminobutanoate. 4-Aminobutyraldehyde + NAD+ + H2O <=> 4-Aminobutanoate + NADH + H+ (R02549, EC 1.2.1.3). Catalysed by aldehyde dehydrogenase (NAD+): CCM_08475, CCM_05126, CCM_08195.
- 1,3-Diaminopropane => 3-Aminopropanal. 1,3-Diaminopropane + Oxygen + H2O <=> 3-Aminopropanal + Ammonia + Hydrogen peroxide (R03139, EC 1.4.3.21). Catalysed by primary-amine oxidase: CCM_02614, CCM_05218, CCM_08193, CCM_06912.

Compounds on the reference map, across all species:
Acetyl-CoA; L-Aspartate; Malonyl-CoA; beta-Alanine; Propanoyl-CoA; Uracil; L-Histidine; 3-Oxopropanoate; Spermidine; 4-Aminobutanoate; Malonate; Carnosine; 5,6-Dihydrouracil; 4-Aminobutyraldehyde; Spermine; Propynoate; Pantothenate; Propenoyl-CoA; 1,3-Diaminopropane; 3-Hydroxypropanoate; N-Acetyl-beta-alanine; beta-Alanyl-N(pi)-methyl-L-histidine; beta-Alanyl-CoA; 3-Ureidopropionate; D-4'-Phosphopantothenate; Quinolinate; beta-Alanyl-L-arginine; beta-Alanyl-L-lysine; 3-Aminopropanal; 3-Hydroxypropionyl-CoA; beta-Nitropropanoate; 3-Aminopropiononitrile

Modules complete in this genome:
- Malonate semialdehyde pathway, propanoyl-CoA => acetyl-CoA (M00013)

Related pathways:
- Fatty acid biosynthesis; Pyrimidine metabolism; Alanine, aspartate and glutamate metabolism; Arginine and proline metabolism; Cyanoamino acid metabolism; Propanoate metabolism; Pantothenate and CoA biosynthesis
